Organism: Zostera marina
Source: MapMan bin assignment (PLAZA 5.0)

Genes assigned to this bin (1):
- Zosma05g11360

MapMan bin: Amino acid metabolism > biosynthesis > aspartate family > aspartate-derived amino acids > methionine > transsulfuration pathway > cystathionine beta-lyase
Identifier: 4.1.2.2.6.1.2
Parent bin: Amino acid metabolism > biosynthesis > aspartate family > aspartate-derived amino acids > methionine > transsulfuration pathway
